Organism: Francisella frigiditurris. Proteins placed by automatic annotation (unreviewed entries).

Sub-pathway: glutaryl-CoA from L-lysine
Step 6 of 6: dihydrolipoyllysine-residue succinyltransferase (EC 2.3.1.61). Genes: sucB (KX01_363, A0A1J0KRI1)
  N(6)-[(R)-dihydrolipoyl]-L-lysyl-[protein] + succinyl-CoA = N(6)-[(R)-S(8)-succinyldihydrolipoyl]-L-lysyl-[protein] + CoA [RHEA:15213]

Pathway: L-lysine degradation via saccharopine pathway (amino-acid degradation) in Francisella frigiditurris.
